Lipoprotein biosynthesis (diacylglyceryl transfer) in Acinetobacter halotolerans

Class: Protein modification. Proteins placed by automatic annotation (unreviewed entries).

Member: phosphatidylglycerol--prolipoprotein diacylglyceryl transferase (EC 2.5.1.145). Genes: lgt (EXE30_14370, A0A4Q6XF35)
  L-cysteinyl-[prolipoprotein] + a 1,2-diacyl-sn-glycero-3-phospho-(1'-sn-glycerol) = an S-1,2-diacyl-sn-glyceryl-L-cysteinyl-[prolipoprotein] + sn-glycerol 1-phosphate + H(+) [RHEA:56712]
